EMBL GEMs Nocardiopsis salina YIM 90010: Butanoate metabolism
Organism: Nocardiopsis salina YIM 90010
4 reactions and 4 genes.
The model file names no subsystems; reactions are grouped by the subsystem or pathway that their identifiers have in BiGG, VMH, KEGG or MetaCyc, so a group may be only a fragment of its pathway.

1. R R  butanediol dehydrogenase (BTDD_RR), EC 1.1.1.4
   NAD+ + R R 2 3 Butanediol ⇌ H+ + NADH + R Acetoin  (cytosol)
   Genes: WP_017615657.1

2. Acetoin dehydrogenase (ACTD), EC 1.1.1.303
   NAD+ + R Acetoin → H+ + NADH + Diacetyl  (cytosol)
   Genes: WP_017615656.1

3. Acetoin dehydrogenase (ACTDa)
   NADP+ + R Acetoin → H+ + NADPH + Diacetyl  (cytosol)
   Genes: WP_017615656.1

4. HCO3 equilibration reaction (HCO3E), EC 4.2.1.1
   CO2 + H2O ⇌ H+ + Bicarbonate  (cytosol)
   Genes: WP_017612566.1 or WP_017613271.1 (can also be spontaneous)

Genes: WP_017615656.1, WP_017615657.1, WP_017612566.1, WP_017613271.1